A KEGG organism pathway
Organism: Hyphococcus flavus (Prokaryotes > Bacteria > Alphaproteobacteria > Hyphococcus)
The steps and any description are KEGG's general ones. This genome's genes are matched to them by orthology.

Reactions:
  L-Selenocysteine => L-Alanine + Hydrogen selenide. L-Selenocysteine + Reduced acceptor <=> Hydrogen selenide + L-Alanine + Acceptor (R03599, EC 4.4.1.16). Catalysed by cysteine desulfurase / selenocysteine lyase: PUV54_00735.
  Hydrogen selenide => Selenophosphoric acid. ATP + Hydrogen selenide + H2O <=> AMP + Selenophosphoric acid + Orthophosphate (R03595, EC 2.7.9.3). Catalysed by selenide, water dikinase: selD (PUV54_16140).
  Selenate => Adenylyl selenate. ATP + Selenate <=> Diphosphate + Adenylyl selenate (R04929, EC 2.7.7.4). Catalysed by bifunctional enzyme CysN/CysC: cysN (PUV54_12610); sulfate adenylyltransferase subunit 2: cysD (PUV54_12615).
  Se-Methyl-L-selenocysteine => Methaneselenol. Se-Methyl-L-selenocysteine + H2O <=> Pyruvate + Ammonia + Methaneselenol (R09366, EC 4.4.1.1). Catalysed by cystathionine gamma-lyase: PUV54_09985.
  L-Selenocysteine => L-Selenocystathionine. O-Phosphorylhomoserine + L-Selenocysteine <=> L-Selenocystathionine + Orthophosphate (R04944, EC 2.5.1.48). Catalysed by cystathionine gamma-synthase: metB (PUV54_12880).
  L-Selenocystathionine => Selenohomocysteine. L-Selenocystathionine + H2O <=> Selenohomocysteine + Ammonia + Pyruvate (R04941, EC 4.4.1.13). Catalysed by cysteine-S-conjugate beta-lyase: metC (PUV54_02070), metC (PUV54_14330).
  Selenohomocysteine => L-Selenomethionine. Selenohomocysteine + 5-Methyltetrahydropteroyltri-L-glutamate <=> L-Selenomethionine + Tetrahydropteroyltri-L-glutamate (R09365, EC 2.1.1.13). Catalysed by 5-methyltetrahydrofolate--homocysteine methyltransferase: metH (PUV54_16555), PUV54_16560.
  L-Selenomethionine => Methaneselenol. L-Selenomethionine + H2O <=> Methaneselenol + Ammonia + 2-Oxobutanoate (R04770, EC 4.4.1.1, 4.4.1.11). Catalysed by cystathionine gamma-lyase: PUV54_09985; methionine-gamma-lyase: PUV54_01270.
  L-Selenomethionine => Selenomethionyl-tRNA(Met). ATP + L-Selenomethionine + tRNA(Met) <=> AMP + Diphosphate + Selenomethionyl-tRNA(Met) (R04773, EC 6.1.1.10). Catalysed by methionyl-tRNA synthetase: metG (PUV54_13355).
  L-Selenocysteine => L-Selenocystathionine. O-Succinyl-L-homoserine + L-Selenocysteine <=> L-Selenocystathionine + Succinate (R04946, EC 2.5.1.48). Catalysed by cystathionine gamma-synthase: metB.
  Selenite => Hydrogen selenide. Hydrogen selenide + 3 NADP+ + 3 H2O <=> Selenite + 3 NADPH + 5 H+ (R03596, EC 1.8.1.9). Catalysed by thioredoxin reductase (NADPH): trxB (PUV54_00635), PUV54_13295.
  Methylselenic acid => Methaneselenol. 2 NADPH + 2 H+ + Methylselenic acid <=> 2 NADP+ + 2 H2O + Methaneselenol (R09372, EC 1.8.1.9). Catalysed by thioredoxin reductase (NADPH): trxB, PUV54_13295.

Compounds on the reference map, across all species:
Protein; L-Alanine; Hydrogen selenide; Dimethyl selenide; Selenophosphoric acid; L-Selenomethionine; Selenomethionyl-tRNA(Met); Selenite; Adenylyl selenate; L-Selenocysteine; Se-Methyl-L-selenocysteine; Se-Methylselenomethionine; gamma-Glutamyl-Se-methylselenocysteine; Selenate; Selenohomocysteine; L-Selenocystathionine; Methaneselenol; L-Seryl-tRNA(Sec); L-Selenocysteinyl-tRNA(Sec); O-Phosphoseryl-tRNA(Sec); Selenodiglutathione; Glutathioselenol; Trimethylselenonium; 1-Methylseleno-N-acetyl-D-galactosamine; Methylselenic acid; Methylselenopyruvate; Methylselenocysteine Se-oxide

This pathway is Selenocompound metabolism - Hyphococcus flavus.
KEGG pathway hfl00450
Class: Metabolism > Metabolism of other amino acids
